A KEGG organism pathway
Organism: Bradyrhizobium ottawaense (Prokaryotes > Bacteria > Alphaproteobacteria > Bradyrhizobium)
Projected from a reference pathway through KEGG orthologs, so not all of it need apply to this organism.

Reaction sequence 1:
(1) D-Fructose 6-phosphate <=> D-Mannose 6-phosphate. D-Mannose 6-phosphate <=> D-Fructose 6-phosphate (R00772, EC 5.3.1.8). Catalysed by mannose-1-phosphate guanylyltransferase / mannose-6-phosphate isomerase: CIT37_24695.
(2) D-Mannose 6-phosphate <=> D-Mannose 1-phosphate (R01818, EC 5.4.2.8). Catalysed by phosphomannomutase / phosphoglucomutase: CIT37_15095, CIT37_08445.
(3) D-Mannose 1-phosphate => GDP-mannose. GTP + D-Mannose 1-phosphate <=> Diphosphate + GDP-mannose (R00885, EC 2.7.7.13). Catalysed by mannose-1-phosphate guanylyltransferase / mannose-6-phosphate isomerase: CIT37_24695.

Reaction sequence 2:
(1) GDP-mannose => GDP-4-dehydro-6-deoxy-D-mannose. GDP-mannose <=> GDP-4-dehydro-6-deoxy-D-mannose + H2O (R00888, EC 4.2.1.47). Catalysed by GDPmannose 4,6-dehydratase: gmd (CIT37_01110), gmd (CIT37_05455).
(2) GDP-4-dehydro-6-deoxy-D-mannose => GDP-L-fucose. GDP-L-fucose + NADP+ <=> GDP-4-dehydro-6-deoxy-D-mannose + NADPH + H+ (R05692, EC 1.1.1.271). Catalysed by GDP-L-fucose synthase: CIT37_01120, CIT37_05460.

Further reactions:
- D-Fructose => D-Fructose 6-phosphate. ATP + D-Fructose <=> ADP + D-Fructose 6-phosphate (R00760, EC 2.7.1.4). Catalysed by fructokinase: CIT37_37395.
- D-Fructose 1,6-bisphosphate => D-Fructose 6-phosphate. D-Fructose 1,6-bisphosphate + H2O <=> D-Fructose 6-phosphate + Orthophosphate (R00762, EC 3.1.3.11). Catalysed by fructose-1,6-bisphosphatase I: CIT37_40755; fructose-1,6-bisphosphatase II / sedoheptulose-1,7-bisphosphatase: glpX (CIT37_32355).
- D-Fructose 1,6-bisphosphate <=> D-Glyceraldehyde 3-phosphate. D-Fructose 1,6-bisphosphate <=> Glycerone phosphate + D-Glyceraldehyde 3-phosphate (R01068, EC 4.1.2.13). Catalysed by fructose-bisphosphate aldolase, class I: CIT37_05875; fructose-bisphosphate aldolase, class II: fba (CIT37_40740), fba (CIT37_05870).
- D-Glyceraldehyde 3-phosphate <=> Glycerone phosphate (R01015, EC 5.3.1.1). Catalysed by triosephosphate isomerase (TIM): tpiA (CIT37_30155).
- D-Fructose 1-phosphate <=> Glycerone phosphate + D-Glyceraldehyde (R02568, EC 4.1.2.13). Catalysed by fructose-bisphosphate aldolase, class I: CIT37_05875; fructose-bisphosphate aldolase, class II: fba.
- D-Mannose => D-Mannose 6-phosphate. Protein N(pi)-phospho-L-histidine + D-Mannose <=> Protein histidine + D-Mannose 6-phosphate (R02630, EC 2.7.1.191). Catalysed by mannose PTS system EIIA component: CIT37_15790.
- 2-Dehydro-3-deoxy-L-rhamnonate => 2,4-Diketo-3-deoxy-L-fuconate. 2-Dehydro-3-deoxy-L-rhamnonate + NAD+ <=> 2,4-Diketo-3-deoxy-L-fuconate + NADH + H+ (R11339, EC 1.1.1.401). Catalysed by 2-dehydro-3-deoxy-L-rhamnonate dehydrogenase (NAD+): CIT37_34445.
- D-Sorbitol <=> D-Fructose. D-Sorbitol + NAD+ <=> D-Fructose + NADH + H+ (R00875, EC 1.1.1.14). Catalysed by L-iditol 2-dehydrogenase: CIT37_35960.
- alpha-D-Glucose <=> D-Fructose (R00878, EC 5.3.1.5). Catalysed by xylose isomerase: xylA (CIT37_08660).
- L-Fuculose 1-phosphate => (S)-Lactaldehyde + Glycerone phosphate. L-Fuculose 1-phosphate <=> Glycerone phosphate + (S)-Lactaldehyde (R02262, EC 4.1.2.17). Catalysed by L-fuculose-phosphate aldolase: CIT37_23415.
- D-Allose 6-phosphate <=> D-Allulose 6-phosphate (R09030, EC 5.3.1.6). Catalysed by ribose 5-phosphate isomerase B: rpiB (CIT37_33765).
- L-Fucose => L-Fucono-1,5-lactone. L-Fucose + NAD+ <=> L-Fucono-1,5-lactone + NADH + H+ (R08926, EC 1.1.1.122). Catalysed by D-threo-aldose 1-dehydrogenase: CIT37_08640.
- L-Fucono-1,5-lactone => L-Fuconate. L-Fucono-1,5-lactone + H2O <=> L-Fuconate (R10689, EC 3.1.1.120). Catalysed by L-fucono-1,5-lactonase: CIT37_08635.
- 2-Dehydro-3-deoxy-L-fuconate => 2,4-Diketo-3-deoxy-L-fuconate. 2-Dehydro-3-deoxy-L-fuconate + NAD+ <=> 2,4-Diketo-3-deoxy-L-fuconate + NADH + H+ (R10690, EC 1.1.1.434). Catalysed by 2-dehydro-3-deoxy-L-fuconate 4-dehydrogenase: CIT37_34440.

Compounds on the reference map, across all species:
D-Fructose 6-phosphate; D-Fructose; GDP-mannose; Glycerone phosphate; D-Glyceraldehyde 3-phosphate; D-Mannose; (S)-Lactate; L-Sorbose; alpha-D-Glucose; D-Mannose 6-phosphate; GDP-L-fucose; D-Fructose 1,6-bisphosphate; Mannitol; (S)-Lactaldehyde; Mannan; L-Rhamnose; D-Glyceraldehyde; D-Mannose 1-phosphate; D-Mannitol 1-phosphate; beta-D-Fructose 2,6-bisphosphate; D-Sorbitol; L-Rhamnulose; GDP-D-mannuronate; L-Fucose; D-Fructose 1-phosphate; Sorbitol 6-phosphate; L-Fuculose 1-phosphate; L-Rhamnulose 1-phosphate; GDP-4-dehydro-6-deoxy-D-mannose; Fructan; D-Allose; L-Fuconate; L-Fuculose; (Alginate)n; L-Rhamnonate; L-Rhamnofuranose; 1,4-beta-D-Mannan; Sorbose 1-phosphate; D-Allose 6-phosphate; GDP-6-deoxy-D-talose; L-Fucose 1-phosphate; L-Rhamnono-1,4-lactone; GDP-6-deoxy-D-mannose; beta-D-Fructose 2-phosphate; 2-Dehydro-3-deoxy-L-fuconate; 2-Dehydro-3-deoxy-L-rhamnonate; (beta-D-Mannuronate)n; Oligouronide with 4-deoxy-alpha-L-erythro-hex-4-enopyranuronosyl group; ADP-mannose; 2-(alpha-D-Mannosyl)-3-phosphoglycerate; 2-O-(alpha-D-Mannosyl)-D-glycerate; L-Fucono-1,5-lactone; D-Allulose 6-phosphate; 2,4-Diketo-3-deoxy-L-fuconate; beta-L-Fucopyranose

This pathway is Fructose and mannose metabolism - Bradyrhizobium ottawaense.
KEGG pathway bot00051
Class: Metabolism > Carbohydrate metabolism

Modules complete in this genome:
- GDP-L-Fuc biosynthesis, GDP-Man => GDP-L-Fuc (M01016)
- GDP-Man biosynthesis, Fru-6P => GDP-Man (M01000)

Related pathways:
- Glycolysis / Gluconeogenesis; Galactose metabolism; Ascorbate and aldarate metabolism; Amino sugar and nucleotide sugar metabolism; Pyruvate metabolism
